# Solute transport > carrier-mediated transport > APC superfamily > NCS-2 family > purine transporter (AZG)

Organism: Hordeum vulgare
Source: MapMan bin assignment (PLAZA 5.0)

Genes assigned to this bin (2):
- Horvu_MOREX_4H01G082300
- Horvu_MOREX_1H01G079500

Identifier: 24.2.3.3.1
Parent bin: Solute transport > carrier-mediated transport > APC superfamily > NCS-2 family
